MapMan bin: RNA processing > pre-mRNA splicing > U2-type-intron-specific major spliceosome > U1 small nuclear ribonucleoprotein particle (snRNP) > accessory protein activities > pre-mRNA-processing protein (LUC7)
Species: Lupinus albus
Database: MapMan bin assignment (PLAZA 5.0)
Identifier: 16.2.1.1.5.2
Parent bin: RNA processing > pre-mRNA splicing > U2-type-intron-specific major spliceosome > U1 small nuclear ribonucleoprotein particle (snRNP) > accessory protein activities

Genes assigned to this bin (6):
Lalb_Chr03g0024261 Lalb_Chr03g0038051 Lalb_Chr19g0140131 Lalb_Chr01g0020581 Lalb_Chr01g0020591 Lalb_Chr01g0000671
